Pyrimidine metabolism - Nelumbo nucifera (sacred lotus)
KEGG pathway nnu00240
Organism: Nelumbo nucifera (sacred lotus) (Eukaryotes > Plants > Eudicots > Lotus family)
The steps and any description are KEGG's general ones. This genome's genes are matched to them by orthology.
Class: Metabolism > Nucleotide metabolism

Pyrimidine ribonucleotide biosynthesis, UMP => UDP/UTP,CDP/CTP (module M00052, complete in this genome):
(1) UMP <=> UDP. ATP + UMP <=> ADP + UDP (R00158, EC 2.7.4.14, 2.7.4.22). Catalysed by uridylate kinase: 104590333; UMP-CMP kinase: 104598600, 104603923, 104606422, 104609882.
(2) UDP <=> UTP. ATP + UDP <=> ADP + UTP (R00156, EC 2.7.4.6). Catalysed by nucleoside-diphosphate kinase: 104591622, 104604801, 104610523.
(3) UTP => CTP. ATP + UTP + Ammonia <=> ADP + Orthophosphate + CTP (R00571, EC 6.3.4.2). Catalysed by CTP synthase: 104589866, 104605125, 104610836. Alternatively: ATP + UTP + L-Glutamine + H2O <=> ADP + Orthophosphate + CTP + L-Glutamate (R00573, EC 6.3.4.2). Catalysed by CTP synthase: 104589866, 104605125, 104610836.
(4) CTP <=> CDP. ATP + CDP <=> ADP + CTP (R00570, EC 2.7.4.6). Catalysed by nucleoside-diphosphate kinase: 104591622, 104604801, 104610523.

Further reactions:
L-Glutamine => Carbamoyl phosphate. 2 ATP + L-Glutamine + HCO3- + H2O <=> 2 ADP + Orthophosphate + L-Glutamate + Carbamoyl phosphate (R00575, EC 6.3.5.5). Catalysed by carbamoyl-phosphate synthase large subunit: 104588652, 104594765, 104600938; carbamoyl-phosphate synthase small subunit: CARA (104611000).
Carbamoyl phosphate => N-Carbamoyl-L-aspartate. Carbamoyl phosphate + L-Aspartate <=> Orthophosphate + N-Carbamoyl-L-aspartate (R01397, EC 2.1.3.2). Catalysed by aspartate carbamoyltransferase catalytic subunit: 104588044, 104594081.
N-Carbamoyl-L-aspartate <=> (S)-Dihydroorotate. (S)-Dihydroorotate + H2O <=> N-Carbamoyl-L-aspartate (R01993, EC 3.5.2.3). Catalysed by dihydroorotase: 104599400, 104608207.
(S)-Dihydroorotate <=> Orotate. (S)-Dihydroorotate + Quinone <=> Orotate + Hydroquinone (R01868, EC 1.3.5.2). Catalysed by dihydroorotate dehydrogenase: 104592016.
Orotate + 5-Phospho-alpha-D-ribose 1-diphosphate <=> Orotidine 5'-phosphate. Orotidine 5'-phosphate + Diphosphate <=> Orotate + 5-Phospho-alpha-D-ribose 1-diphosphate (R01870, EC 2.4.2.10). Catalysed by uridine monophosphate synthetase: 104608808.
Orotidine 5'-phosphate => UMP. Orotidine 5'-phosphate <=> UMP + CO2 (R00965, EC 4.1.1.23). Catalysed by uridine monophosphate synthetase: 104608808.
dUDP <=> dUTP. ATP + dUDP <=> ADP + dUTP (R02331, EC 2.7.4.6). Catalysed by nucleoside-diphosphate kinase: 104591622, 104604801, 104610523.
dTDP <=> dTTP. ATP + dTDP <=> ADP + dTTP (R02093, EC 2.7.4.6). Catalysed by nucleoside-diphosphate kinase: 104591622, 104604801, 104610523.
Uridine => UMP. ATP + Uridine <=> ADP + UMP (R00964, EC 2.7.1.48). Catalysed by uridine kinase: 104592917, 104593057, 104594309.
Uridine => UMP. UTP + Uridine <=> UDP + UMP (R00967). Catalysed by uridine kinase: 104592917, 104593057, 104594309.
Uridine => UMP. GTP + Uridine <=> GDP + UMP (R00968, EC 2.7.1.48). Catalysed by uridine kinase: 104592917, 104593057, 104594309.
Uridine => UMP. ITP + Uridine <=> IDP + UMP (R00970). Catalysed by uridine kinase: 104592917, 104593057, 104594309.
Uridine => UMP. dGTP + Uridine <=> dGDP + UMP (R01880). Catalysed by uridine kinase: 104592917, 104593057, 104594309.
Uridine => UMP. dTTP + Uridine <=> dTDP + UMP (R02097). Catalysed by uridine kinase: 104592917, 104593057, 104594309.
Uridine => UMP. dCTP + Uridine <=> dCDP + UMP (R02327). Catalysed by uridine kinase: 104592917, 104593057, 104594309.
Uridine => UMP. dUTP + Uridine <=> dUDP + UMP (R02332). Catalysed by uridine kinase: 104592917, 104593057, 104594309.
UDP => UMP. UDP + H2O <=> UMP + Orthophosphate (R00155, EC 3.6.1.5). Catalysed by apyrase: 104589665, 104597560, 104598126; apyrase: 104589842.
dTDP => dTMP. dTDP + H2O <=> dTMP + Orthophosphate (R02092, EC 3.6.1.5). Catalysed by apyrase: 104589665, 104597560, 104598126; apyrase: 104589842.
dTTP => dTDP. dTTP + H2O <=> dTDP + Orthophosphate (R02095, EC 3.6.1.5). Catalysed by apyrase: 104589665, 104597560, 104598126; apyrase: 104589842.
dTTP => dTMP. dTTP + H2O <=> dTMP + Diphosphate (R11323, EC 3.6.1.9). Catalysed by ectonucleotide pyrophosphatase/phosphodiesterase family member 1/3: 104600744.
UTP => UDP. UTP + H2O <=> UDP + Orthophosphate (R00159, EC 3.6.1.5). Catalysed by apyrase: 104589665, 104597560, 104598126; apyrase: 104589842.
UTP => UMP. UTP + H2O <=> UMP + Diphosphate (R00662, EC 3.6.1.9). Catalysed by ectonucleotide pyrophosphatase/phosphodiesterase family member 1/3: 104600744.
CTP => CMP. CTP + H2O <=> CMP + Diphosphate (R00515, EC 3.6.1.9). Catalysed by ectonucleotide pyrophosphatase/phosphodiesterase family member 1/3: 104600744.
Cytidine => CMP. ATP + Cytidine <=> ADP + CMP (R00513, EC 2.7.1.48). Catalysed by uridine kinase: 104592917, 104593057, 104594309.
Cytidine => CMP. UTP + Cytidine <=> UDP + CMP (R00516). Catalysed by uridine kinase: 104592917, 104593057, 104594309.
CMP <=> CDP. ATP + CMP <=> ADP + CDP (R00512, EC 2.7.4.14). Catalysed by UMP-CMP kinase: 104598600, 104603923, 104606422, 104609882.
CDP => CMP. CDP + H2O <=> CMP + Orthophosphate (R00514, EC 3.6.1.5). Catalysed by apyrase: 104589665, 104597560, 104598126; apyrase: 104589842.
dCDP <=> dCTP. ATP + dCDP <=> ADP + dCTP (R02326, EC 2.7.4.6). Catalysed by nucleoside-diphosphate kinase: 104591622, 104604801, 104610523.
dCMP <=> dCDP. ATP + dCMP <=> ADP + dCDP (R01665, EC 2.7.4.14). Catalysed by UMP-CMP kinase: 104598600, 104603923, 104606422, 104609882.
2'-Deoxy-5-hydroxymethylcytidine-5'-diphosphate => 2'-Deoxy-5-hydroxymethylcytidine-5'-triphosphate. 2'-Deoxy-5-hydroxymethylcytidine-5'-diphosphate + ATP <=> 2'-Deoxy-5-hydroxymethylcytidine-5'-triphosphate + ADP (R00139, EC 2.7.4.6). Catalysed by nucleoside-diphosphate kinase: 104591622, 104604801, 104610523.
Cytidine => CMP. GTP + Cytidine <=> GDP + CMP (R00517, EC 2.7.1.48). Catalysed by uridine kinase: 104592917, 104593057, 104594309.
Cytidine => CMP. dATP + Cytidine <=> dADP + CMP (R01548). Catalysed by uridine kinase: 104592917, 104593057, 104594309.
Cytidine => CMP. dGTP + Cytidine <=> dGDP + CMP (R02091). Catalysed by uridine kinase: 104592917, 104593057, 104594309.
Cytidine => CMP. dCTP + Cytidine <=> dCDP + CMP (R02371). Catalysed by uridine kinase: 104592917, 104593057, 104594309.
Cytidine => CMP. dUTP + Cytidine <=> dUDP + CMP (R02372). Catalysed by uridine kinase: 104592917, 104593057, 104594309.
CTP => CDP. CTP + H2O <=> CDP + Orthophosphate (R00569, EC 3.6.1.5). Catalysed by apyrase: 104589665, 104597560, 104598126; apyrase: 104589842.
P1,P4-Bis(5'-uridyl) tetraphosphate => UTP. P1,P4-Bis(5'-uridyl) tetraphosphate + H2O <=> UTP + UMP (R00969, EC 3.6.1.17). Catalysed by bis(5'-nucleosidyl)-tetraphosphatase: NUDX25 (104609945).

Other genes on the map:
104598403: nucleoside diphosphate kinase
104597814: uridine-cytidine kinase

Modules complete in this genome:
Pyrimidine degradation, uracil => beta-alanine, thymine => 3-aminoisobutanoate (M00046)
Pyrimidine ribonucleotide biosynthesis, UMP => UDP/UTP,CDP/CTP (M00052)
Deoxyribonucleotide biosynthesis, ADP/GDP/CDP/UDP => dATP/dGTP/dCTP/dUTP (M00053)
Pyrimidine deoxyribonucleotide biosynthesis, UDP => dTTP (M00938)
